MapMan bin: Vesicle trafficking > ER export trafficking > Coat protein II (COPII) coatomer machinery > coat protein complex > Sec23/24 cargo adaptor subcomplex > component Sec24
Species: Chlamydomonas reinhardtii
Database: MapMan bin assignment (PLAZA 5.0)
Identifier: 22.1.1.1.3.2
Parent bin: Vesicle trafficking > ER export trafficking > Coat protein II (COPII) coatomer machinery > coat protein complex > Sec23/24 cargo adaptor subcomplex

Genes assigned to this bin (2):
- CHLRE_01g035850v5 (uncharacterized protein)
- CHLRE_02g091150v5 (uncharacterized protein)
